D-gluconate degradation in Hanseniaspora valbyensis NRRL Y-1626

Class: Carbohydrate acid metabolism. Proteins placed by automatic annotation (unreviewed entries).

Member: gluconokinase (EC 2.7.1.12). Genes: HANVADRAFT_23728 (A0A1B7TEL3)
  D-gluconate + ATP = 6-phospho-D-gluconate + ADP + H(+) [RHEA:19433]
